Organism: Sphenodon punctatus. Proteins placed by automatic annotation (unreviewed entries).

Sub-pathway: L-cysteine from L-homocysteine and L-serine
Step 1 of 2: cystathionine beta-synthase (EC 4.2.1.22). Genes: ENSSPUG00000017675.1 (A0A8D0HRU3)
  L-homocysteine + L-serine = L,L-cystathionine + H2O [RHEA:10112]
Step 2 of 2: cystathionine gamma-lyase (EC 4.4.1.1); homocysteine desulfhydrase (EC 4.4.1.2). Genes: ENSSPUG00000016391.1 (A0A8D0HMK5)
  L,L-cystathionine + H2O = 2-oxobutanoate + L-cysteine + NH4(+) [RHEA:14005]
  L-homocysteine + H2O = 2-oxobutanoate + hydrogen sulfide + NH4(+) + H(+) [RHEA:14501]
  L-cysteine + H2O = hydrogen sulfide + pyruvate + NH4(+) + H(+) [RHEA:24931]
  L-homoserine = 2-oxobutanoate + NH4(+) [RHEA:24923]
  L-selenocystathionine + H2O = L-selenocysteine + 2-oxobutanoate + NH4(+) [RHEA:31151]
Step 2 of 2: cystathionine gamma-lyase (EC 4.4.1.1); homocysteine desulfhydrase (EC 4.4.1.2). Genes: ENSSPUG00000016391.1 (A0A8D0HMB4)
  L,L-cystathionine + H2O = 2-oxobutanoate + L-cysteine + NH4(+) [RHEA:14005]
  L-cysteine + H2O = hydrogen sulfide + pyruvate + NH4(+) + H(+) [RHEA:24931]
  L-homocysteine + H2O = 2-oxobutanoate + hydrogen sulfide + NH4(+) + H(+) [RHEA:14501]
  L-homoserine = 2-oxobutanoate + NH4(+) [RHEA:24923]
  L-selenocystathionine + H2O = L-selenocysteine + 2-oxobutanoate + NH4(+) [RHEA:31151]

Pathway: L-cysteine biosynthesis (amino-acid biosynthesis) in Sphenodon punctatus.
